MapMan bin: Cellular respiration > oxidative phosphorylation > alternative NAD(P)H dehydrogenase activities > mitochondrial uncoupling protein (PUMP)
Species: Zoysia japonica ssp. nagirizaki
Database: MapMan bin assignment (PLAZA 5.0)
Identifier: 2.4.2.3
Parent bin: Cellular respiration > oxidative phosphorylation > alternative NAD(P)H dehydrogenase activities

Genes assigned to this bin (2):
- Zjn_sc00016.1.g06850.1.am.mk
- Zjn_sc00096.1.g00110.1.sm.mkhc
